MapMan bin: Secondary metabolism > phenolics > flavonoid biosynthesis > polyketide/acetate pathway
Species: Davidia involucrata
Database: MapMan bin assignment (PLAZA 5.0)
Identifier: 9.2.2.1
Parent bin: Secondary metabolism > phenolics > flavonoid biosynthesis
Child terms with annotated genes: Secondary metabolism > phenolics > flavonoid biosynthesis > polyketide/acetate pathway > hydroxyacyl-CoA dehydrogenase (HCD) (2); Secondary metabolism > phenolics > flavonoid biosynthesis > polyketide/acetate pathway > 3-ketoacyl-CoA thiolase (KAT) (2); Secondary metabolism > phenolics > flavonoid biosynthesis > polyketide/acetate pathway > acetyl-CoA carboxylase (ACC) (2)

Secondary metabolism > phenolics > flavonoid biosynthesis > polyketide/acetate pathway > hydroxyacyl-CoA dehydrogenase (HCD) (2):
- Dinv17152
- Dinv33234

Secondary metabolism > phenolics > flavonoid biosynthesis > polyketide/acetate pathway > 3-ketoacyl-CoA thiolase (KAT) (2):
Dinv38270, Dinv04671

Secondary metabolism > phenolics > flavonoid biosynthesis > polyketide/acetate pathway > acetyl-CoA carboxylase (ACC) (2):
- Dinv13041
- Dinv44744
